Photobacterium_phosphoreum_S48_bc43__testmultiplegenomes.RAST.fbamodel (TheMEMOLab/SalmonMicrobialGenomeAtlas_SMGA): Propanoate metabolism
Organism: Photobacterium phosphoreum
7 reactions and 17 genes.
The model file names no subsystems; reactions are grouped by the subsystem or pathway that their identifiers have in BiGG, VMH, KEGG or MetaCyc, so a group may be only a fragment of its pathway.

reaction | equation | compartment | EC | gene rule | PMID
rxn04794_c0: propanoyl CoA formate C propanoyltransferase | CoA + 2-Oxobutyrate ⇌ Formate + Propionyl-CoA | cytosol_0 | 2.3.1.-, 2.3.1.54 | Photobacterium_phosphoreum_S48_bc43__testmultiplegenomes.RAST.CDS.2739 | -
rxn00670_c0: propanoyl CoA phosphate propanoyltransferase | Phosphate + Propionyl-CoA ⇌ CoA + Propionyl phosphate | cytosol_0 | 2.3.1.-, 2.3.1.222, 2.3.1.8 | Photobacterium_phosphoreum_S48_bc43__testmultiplegenomes.RAST.CDS.2760 | -
rxn00748_c0: glycerone phosphate phosphate lyase methylglyoxal forming | Glycerone-phosphate → Phosphate + 2-Oxopropanal | cytosol_0 | 4.2.3.3 | Photobacterium_phosphoreum_S48_bc43__testmultiplegenomes.RAST.CDS.2367 | -
rxn01832_c0: aldose reductase (methylglyoxal) | NADPH + H+ + 2-Oxopropanal ⇌ NADP + Acetol | cytosol_0 | 1.1.1.- | Photobacterium_phosphoreum_S48_bc43__testmultiplegenomes.RAST.CDS.4671 | -
rxn00675_c0: Propionyladenylate CoA propionyltransferase | CoA + Propionyladenylate → AMP + H+ + Propionyl-CoA | cytosol_0 | 6.2.1.1, 6.2.1.17 | Photobacterium_phosphoreum_S48_bc43__testmultiplegenomes.RAST.CDS.388 or Photobacterium_phosphoreum_S48_bc43__testmultiplegenomes.RAST.CDS.387 or Photobacterium_phosphoreum_S48_bc43__testmultiplegenomes.RAST.CDS.389 | -
rxn03061_c0: (2S,3R)-3-Hydroxybutane-1,2,3-tricarboxylate hydro-lyase | Methylisocitrate ⇌ H2O + cis-2-Methylaconitate | cytosol_0 | 4.2.1.99 | Photobacterium_phosphoreum_S48_bc43__testmultiplegenomes.RAST.CDS.3121 or Photobacterium_phosphoreum_S48_bc43__testmultiplegenomes.RAST.CDS.3124 or Photobacterium_phosphoreum_S48_bc43__testmultiplegenomes.RAST.CDS.3123 or Photobacterium_phosphoreum_S48_bc43__testmultiplegenomes.RAST.CDS.3122 | -
rxn01710_c0: Propane-1,3-diol:NAD+ 1-oxidoreductase | NADH + H+ + Propanal ⇌ NAD + Optal | cytosol_0 | 1.1.1.1, 1.1.1.202 | Photobacterium_phosphoreum_S48_bc43__testmultiplegenomes.RAST.CDS.3062 or Photobacterium_phosphoreum_S48_bc43__testmultiplegenomes.RAST.CDS.3056 or Photobacterium_phosphoreum_S48_bc43__testmultiplegenomes.RAST.CDS.1315 or Photobacterium_phosphoreum_S48_bc43__testmultiplegenomes.RAST.CDS.3496 or Photobacterium_phosphoreum_S48_bc43__testmultiplegenomes.RAST.CDS.1266 or Photobacterium_phosphoreum_S48_bc43__testmultiplegenomes.RAST.CDS.1267 | -

Genes: Photobacterium_phosphoreum_S48_bc43__testmultiplegenomes.RAST.CDS.2739, Photobacterium_phosphoreum_S48_bc43__testmultiplegenomes.RAST.CDS.2367, Photobacterium_phosphoreum_S48_bc43__testmultiplegenomes.RAST.CDS.2760, Photobacterium_phosphoreum_S48_bc43__testmultiplegenomes.RAST.CDS.388, Photobacterium_phosphoreum_S48_bc43__testmultiplegenomes.RAST.CDS.387, Photobacterium_phosphoreum_S48_bc43__testmultiplegenomes.RAST.CDS.389, Photobacterium_phosphoreum_S48_bc43__testmultiplegenomes.RAST.CDS.3121, Photobacterium_phosphoreum_S48_bc43__testmultiplegenomes.RAST.CDS.3124, Photobacterium_phosphoreum_S48_bc43__testmultiplegenomes.RAST.CDS.3123, Photobacterium_phosphoreum_S48_bc43__testmultiplegenomes.RAST.CDS.3122, Photobacterium_phosphoreum_S48_bc43__testmultiplegenomes.RAST.CDS.4671, Photobacterium_phosphoreum_S48_bc43__testmultiplegenomes.RAST.CDS.3062, Photobacterium_phosphoreum_S48_bc43__testmultiplegenomes.RAST.CDS.3056, Photobacterium_phosphoreum_S48_bc43__testmultiplegenomes.RAST.CDS.1315, Photobacterium_phosphoreum_S48_bc43__testmultiplegenomes.RAST.CDS.3496, Photobacterium_phosphoreum_S48_bc43__testmultiplegenomes.RAST.CDS.1266, Photobacterium_phosphoreum_S48_bc43__testmultiplegenomes.RAST.CDS.1267